Nitrate reduction (assimilation) in Enterococcus saigonensis

Class: Nitrogen metabolism. Proteins placed by automatic annotation (unreviewed entries).

Other members. Genes: EsVE80_05020 (A0A679IAB2)
